Organism: Kribbella sindirgiensis. Proteins placed by automatic annotation (unreviewed entries).

Sub-pathway: CO(2) and formate from oxalate
Step 1 of 2: formyl-CoA transferase (EC 2.8.3.16). Genes: frc (E0H50_18795, A0A4R0IHZ0)
  formyl-CoA + oxalate = oxalyl-CoA + formate [RHEA:16545]

Pathway: oxalate degradation (metabolic intermediate degradation) in Kribbella sindirgiensis.
